Organism: Rhodoplanes elegans. Proteins placed by automatic annotation (unreviewed entries).

Sub-pathway: L-cysteine from L-serine
Step 1 of 2: serine O-acetyltransferase (EC 2.3.1.30). Genes: cysE (CH338_25735, A0A327K114), cysE (CH338_12995, A0A327KM55)
  L-serine + acetyl-CoA = O-acetyl-L-serine + CoA [RHEA:24560]

Pathway: L-cysteine biosynthesis (amino-acid biosynthesis) in Rhodoplanes elegans.
